# Coenzyme metabolism > molybdenum cofactor biosynthesis > precursor Z biosynthesis > cyclic pyranopterin monophosphate synthase (CNX2)

Organism: Marchantia polymorpha
Source: MapMan bin assignment (MapMan store resource 538)

Genes assigned to this bin (1):
- mapoly0045s0149

Identifier: 7.1.1.1
Parent bin: Coenzyme metabolism > molybdenum cofactor biosynthesis > precursor Z biosynthesis
